Organism: Kribbella steppae. Proteins placed by automatic annotation (unreviewed entries).

Member: thymidylate synthase (EC 2.1.1.45). Genes: thyA (EV652_11072, A0A4R2HAC8)
  dUMP + (6R)-5,10-methylene-5,6,7,8-tetrahydrofolate = 7,8-dihydrofolate + dTMP [RHEA:12104]

Pathway: dTTP biosynthesis (pyrimidine metabolism) in Kribbella steppae.
